Organism: Falcunculus frontatus. Proteins placed by automatic annotation (unreviewed entries).

Sub-pathway: UMP from uridine
Step 1 of 1: uridine/cytidine kinase (EC 2.7.1.48). Genes: Uckl1_0 (FALFRO_R12135, A0A7K6KYH2)
  uridine + ATP = UMP + ADP + H(+) [RHEA:16825]
  cytidine + ATP = CMP + ADP + H(+) [RHEA:24674]
Step 1 of 1: uridine/cytidine kinase (EC 2.7.1.48). Genes: Uckl1_1 (FALFRO_R06699, A0A7K6LCD0), Uck1 (FALFRO_R10812, A0A7K6LLP1), Uck2 (FALFRO_R12320, A0A7K6LQL9)
  cytidine + ATP = CMP + ADP + H(+) [RHEA:24674]
  uridine + ATP = UMP + ADP + H(+) [RHEA:16825]

Sub-pathway: uracil from uridine (phosphorylase route)
Step 1 of 1: uridine phosphorylase (EC 2.4.2.3); pyrimidine-nucleoside phosphorylase (EC 2.4.2.2). Genes: Upp2 (FALFRO_R13228, A0A7K6L1Z5), Upp1 (FALFRO_R07007, A0A7K6LR44)
  uridine + phosphate = alpha-D-ribose 1-phosphate + uracil [RHEA:24388]

Pathway: UMP biosynthesis via salvage pathway (pyrimidine metabolism) in Falcunculus frontatus.
